Pyrimidine salvage in Gemmatimonadaceae bacterium strain 138

Genome GCA_030623315.1 (Other_Bacteria); 9 of 11 orthologous groups present.

- Cdd, Cytidine deaminase (COG0295; EC 3.5.4.5): Strain138_001300 (WKW12028.1, 136 aa)
- SsnA, Cytosine deaminase (COG0402; EC 3.5.4.1): Strain138_000440 (WKW11205.1, 450 aa)
- Upp, Uracil phosphoribosyltransferase (COG0035; EC 2.4.2.9): Strain138_002963 (WKW13638.1, 215 aa)
- PyrR, Uracil phosphoribosyltransferase (COG2065; EC 2.4.2.9): Strain138_001344 (WKW12070.1, 181 aa)
- Udk, Uridine kinase (COG0572; EC 2.7.1.48): Strain138_000887 (WKW11632.1, 249 aa), Strain138_002072 (WKW12763.1, 208 aa)
- DeoA, Thymidine phosphorylase (COG0213; EC 2.4.2.4): Strain138_000589 (WKW11346.1, 448 aa)
- NrdB, Ribonucleotide reductase beta subunit (COG0208; EC 1.17.4.1): Strain138_002923 (WKW13599.1, 290 aa)
- NrdA, Ribonucleotide reductase alpha subunit (COG0209; EC 1.17.4.1): Strain138_000787 (WKW11532.1, 830 aa)
- Tdk, Thymidine kinase (COG1435; EC 2.7.1.21): Strain138_000559 (WKW11318.1, 204 aa)
Not found in this genome: Udp (COG2820), URH1 (COG1957)
